Organism: Sphingomonas taxi ATCC 55669, genome GCF_000764535.1 (Alphaproteobacteria); 6 of 11 orthologous groups of one pathway present.

- ThiC, 4-amino-2-methyl-5-hydroxymethylpyrimidine (HMP) synthase ThiC (COG0422; EC 4.1.99.17): MC45_RS14825 (WP_038664759.1, 615 aa)
- ThiD, Hydroxymethylpyrimidine/phosphomethylpyrimidine kinase (COG0351; EC 2.7.1.49;EC 2.7.4.7): MC45_RS13175 (WP_038663956.1, 255 aa)
- ThiS, Sulfur carrier protein ThiS (COG2104): MC45_RS05720 (WP_081974343.1, 335 aa)
- ThiE, Thiamine monophosphate synthase (COG0352; EC 2.5.1.3): MC45_RS05080 (WP_038660346.1, 227 aa), MC45_RS14650 (WP_038664681.1, 172 aa)
- ThiG, Thiazole synthase ThiGH, ThiG subunit (COG2022; EC 2.8.1.10): MC45_RS05720 (WP_081974343.1, 335 aa)
- ThiL, Thiamine monophosphate kinase (COG0611; EC 2.7.4.16): MC45_RS09650 (WP_038662366.1, 299 aa)
Not found in this genome: ThiI (COG0301), ThiH (COG1060), ThiM (COG2145), ThiN (COG1564), ThiR (COG1992)

Pathway or system: Thiamine biosynthesis.
